EMBL GEMs Martelella endophytica YC6887: Pyrimidine catabolism
Organism: Martelella endophytica YC6887
3 reactions and 3 genes.
The model file names no subsystems; reactions are grouped by the subsystem or pathway that their identifiers have in BiGG, VMH, KEGG or MetaCyc, so a group may be only a fragment of its pathway.

- 5,6-dihydrouracil + H2O -> H+ + N-Carbamoyl-beta-alanine in the cytosol. Dihydropyrimidinase (5,6-dihydrouracil) (EC 3.5.2.2), encoded by WP_045679615.1.
- 2 H+ + H2O + N-Carbamoyl-beta-alanine -> Beta-Alanine + CO2 + Ammonium in the cytosol. B-ureidopropionase (EC 3.5.1.6), encoded by WP_045684318.1.
- 5,6-dihydrouracil + NADP+ <-> H+ + NADPH + Uracil in the cytosol. Dihydrouracil dehydrogenase (NADP) (EC 1.3.1.2), encoded by WP_045684315.1.

Genes: WP_045679615.1, WP_045684315.1, WP_045684318.1